UDP-N-acetyl-alpha-D-glucosamine biosynthesis in Geoalkalibacter ferrihydriticus DSM 17813

Class: Nucleotide-sugar biosynthesis. Proteins placed by automatic annotation (unreviewed entries).

Sub-pathway: UDP-N-acetyl-alpha-D-glucosamine from N-acetyl-alpha-D-glucosamine 1-phosphate
Step 1 of 1: UDP-N-acetylglucosamine diphosphorylase (EC 2.7.7.23); glucosamine-1-phosphate N-acetyltransferase (EC 2.3.1.157). Genes: glmU (GFER_13315, A0A0C2HSY8)
  N-acetyl-alpha-D-glucosamine 1-phosphate + UTP + H(+) = UDP-N-acetyl-alpha-D-glucosamine + diphosphate [RHEA:13509]
  alpha-D-glucosamine 1-phosphate + acetyl-CoA = N-acetyl-alpha-D-glucosamine 1-phosphate + CoA + H(+) [RHEA:13725]
